MapMan bin: Secondary metabolism > phenolics > flavonoid biosynthesis > flavonol glycosides > flavonol-3-O-rhamnosyltransferase
Species: Oropetium thomaeum
Database: MapMan bin assignment (PLAZA 5.0)
Identifier: 9.2.2.7.2
Parent bin: Secondary metabolism > phenolics > flavonoid biosynthesis > flavonol glycosides

Genes assigned to this bin (1):
- Ot_Chr2_g17266
